Organism: Calamus simplicifolius
Source: MapMan bin assignment (PLAZA 5.0)

Plastidial mRNA chaperone (1):
CALSI_Maker00014203

Plastidial mRNA factor (1):
CALSI_Maker00016409

Plastidial mRNA factor (1):
CALSI_Maker00022941

Plastidial mRNA factor (2):
CALSI_Maker00038874, CALSI_Maker00043481

Plastidial mRNA factor (2):
CALSI_Maker00020333 CALSI_Maker00037513

Plastidial transcript stability factor (1):
CALSI_Maker00038677

Plastidial transcript stability factor (2):
CALSI_Maker00026078, CALSI_Maker00044549

Mitochondrial transcript stability factor (2):
CALSI_Maker00006325, CALSI_Maker00047866

Plastidial rRNA factor (1):
CALSI_Maker00040836

Plastidial factor (2):
CALSI_Maker00024445, CALSI_Maker00049128

MapMan bin: RNA processing > organelle machinery > post-transcriptional gene expression regulation
Identifier: 16.11.5
Parent bin: RNA processing > organelle machinery
Child terms with annotated genes: RNA processing > organelle machinery > post-transcriptional gene expression regulation > plastidial mRNA chaperone (RLSB/BSF) (1); RNA processing > organelle machinery > post-transcriptional gene expression regulation > plastidial mRNA processing factor (SOT5) (1); RNA processing > organelle machinery > post-transcriptional gene expression regulation > plastidial mRNA processing factor (DG1) (1); RNA processing > organelle machinery > post-transcriptional gene expression regulation > plastidial mRNA processing factor (CRP1) (2); RNA processing > organelle machinery > post-transcriptional gene expression regulation > plastidial mRNA processing factor (PPR10) (2); RNA processing > organelle machinery > post-transcriptional gene expression regulation > plastidial transcript stability factor (HCF152) (1); RNA processing > organelle machinery > post-transcriptional gene expression regulation > plastidial transcript stability factor (HCF107) (2); RNA processing > organelle machinery > post-transcriptional gene expression regulation > mitochondrial transcript stability factor (MTSF1) (2); RNA processing > organelle machinery > post-transcriptional gene expression regulation > plastidial rRNA processing factor (SOT1) (1); RNA processing > organelle machinery > post-transcriptional gene expression regulation > plastidial RNA processing factor (SVR7) (2)
